Gluconeogenesis in Microlunatus soli

Class: Carbohydrate biosynthesis. Proteins placed by automatic annotation (unreviewed entries).

Member: phosphoenolpyruvate carboxykinase (GTP) (EC 4.1.1.32). Genes: pckG (SAMN04489812_2388, A0A1H1THL7)
  oxaloacetate + GTP = phosphoenolpyruvate + GDP + CO2 [RHEA:10388]
Member: glucose-6-phosphate isomerase (EC 5.3.1.9). Genes: pgi (SAMN04489812_3135, A0A1H1VB45)
  alpha-D-glucose 6-phosphate = beta-D-fructose 6-phosphate [RHEA:11816]
Member: triose-phosphate isomerase (EC 5.3.1.1). Genes: tpiA (SAMN04489812_0782, A0A1H1P676), SAMN04489812_6120 (A0A1H2APX1)
  D-glyceraldehyde 3-phosphate = dihydroxyacetone phosphate [RHEA:18585]
